One subsystem of AGORA2 Haemophilus aegyptius ATCC 11116, a genome-scale metabolic model of Haemophilus aegyptius ATCC 11116, version 2.01: 102 reactions and 6 genes.
Reactions are grouped by the subsystem they have in other AGORA2 strains.

1. enoyl-[acyl-carrier-protein] reductase (NADH) (n-C10:0), EC 1.3.1.9
   proton + Nicotinamide adenine dinucleotide - reduced + trans-Dec-2-enoyl-[acyl-carrier protein] -> Decanoyl-ACP (n-C10:0ACP) + Nicotinamide adenine dinucleotide  (cytoplasm)
   Genes: HMPREF9095_RS04825

2. 3-oxoacyl-[acyl-carrier-protein] synthase (n-C12:0), EC 2.3.1.41
   Decanoyl-ACP (n-C10:0ACP) + proton + Malonyl-[acyl-carrier protein] -> 3-Oxododecanoyl-[acyl-carrier protein] + acyl carrier protein + Carbon dioxide  (cytoplasm)
   Genes: (unknown gene and HMPREF9095_RS01885) or HMPREF9095_RS03160

3. 3-oxoacyl-[acyl-carrier-protein] reductase (n-C12:0), EC 1.1.1.100
   3-Oxododecanoyl-[acyl-carrier protein] + proton + Nicotinamide adenine dinucleotide phosphate - reduced <-> (R)-3-Hydroxydodecanoyl-[acyl-carrier protein] + Nicotinamide adenine dinucleotide phosphate  (cytoplasm)
   Genes: HMPREF9095_RS01875

4. Fatty-acyl-ACP synthase (n-C14:0ACP), reversed
   acyl carrier protein + Carbon dioxide + Water + Myristoyl-ACP (n-C14:0ACP) + 2 Nicotinamide adenine dinucleotide phosphate -> Dodecanoyl-ACP (n-C12:0ACP) + 3 proton + Malonyl-[acyl-carrier protein] + 2 Nicotinamide adenine dinucleotide phosphate - reduced  (cytoplasm)

5. 3-oxoacyl-[acyl-carrier-protein] synthase (n-C14:0), EC 2.3.1.41
   Dodecanoyl-ACP (n-C12:0ACP) + proton + Malonyl-[acyl-carrier protein] -> 3-Oxotetradecanoyl-[acyl-carrier protein] + acyl carrier protein + Carbon dioxide  (cytoplasm)
   Genes: (HMPREF9095_RS01885 and unknown gene) or HMPREF9095_RS03160

6. 3-oxoacyl-[acyl-carrier-protein] reductase (n-C14:0), EC 1.1.1.100
   3-Oxotetradecanoyl-[acyl-carrier protein] + proton + Nicotinamide adenine dinucleotide phosphate - reduced <-> (R)-3-Hydroxytetradecanoyl-[acyl-carrier protein] + Nicotinamide adenine dinucleotide phosphate  (cytoplasm)
   Genes: HMPREF9095_RS01875

7. 3-oxoacyl-[acyl-carrier-protein] synthase (n-C10:0), EC 2.3.1.41
   proton + Malonyl-[acyl-carrier protein] + Octanoyl-ACP (n-C8:0ACP) -> 3-Oxodecanoyl-[acyl-carrier protein] + acyl carrier protein + Carbon dioxide  (cytoplasm)
   Genes: (HMPREF9095_RS01885 and unknown gene) or HMPREF9095_RS03160

8. 3-oxoacyl-[acyl-carrier-protein] reductase (n-C10:0), EC 1.1.1.100
   3-Oxodecanoyl-[acyl-carrier protein] + proton + Nicotinamide adenine dinucleotide phosphate - reduced <-> (R)-3-Hydroxydecanoyl-[acyl-carrier protein] + Nicotinamide adenine dinucleotide phosphate  (cytoplasm)
   Genes: HMPREF9095_RS01875

9. 10-methyl-undecanoyl-ACPmalonyl-[acyl-carrier-protein] C-acyltransferase (decarboxylating), EC 2.3.1.41
   10-methyl-undecanoyl-ACP + proton + Malonyl-[acyl-carrier protein] -> 12-methyl-3-oxo-tridecanoyl-ACP + acyl carrier protein + Carbon dioxide  (cytoplasm)
   Genes: unknown gene and HMPREF9095_RS01885

10. 12-methyl-3-oxo-tridecanoyl-ACPNADP+ oxidoreductase, EC 1.1.1.100
   12-methyl-3-oxo-tridecanoyl-ACP + proton + Nicotinamide adenine dinucleotide phosphate - reduced <-> 12-methyl-3-hydroxy-tridecanoyl-ACP + Nicotinamide adenine dinucleotide phosphate  (cytoplasm)
   Genes: HMPREF9095_RS01875

11. 10-methyl-dodecanoyl-ACPmalonyl-[acyl-carrier-protein] C-acyltransferase (decarboxylating), EC 2.3.1.41
   10-methyl-dodecanoyl-ACP + proton + Malonyl-[acyl-carrier protein] -> 12-methyl-3-oxo-tetra-decanoyl-ACP + acyl carrier protein + Carbon dioxide  (cytoplasm)
   Genes: HMPREF9095_RS01885 and unknown gene

12. 12-methyl-3-oxo-tetra-decanoyl-ACPNADP+ oxidoreductase, EC 1.1.1.100
   12-methyl-3-oxo-tetra-decanoyl-ACP + proton + Nicotinamide adenine dinucleotide phosphate - reduced <-> 12-methyl-3-hydroxy-tetra-decanoyl-ACP + Nicotinamide adenine dinucleotide phosphate  (cytoplasm)
   Genes: HMPREF9095_RS01875

13. 12-methyl-3-hydroxy-tetra-decanoyl-ACP hydro-lyase, EC 4.2.1.59
   12-methyl-3-hydroxy-tetra-decanoyl-ACP -> 12-methyl-trans-tetra-dec-2-enoyl-ACP + Water  (cytoplasm)

14. 12-methyl-trans-tetra-dec-2-enoyl-ACPNAD+ oxidoreductase (A-specific), EC 1.3.1.9
   12-methyl-trans-tetra-dec-2-enoyl-ACP + proton + Nicotinamide adenine dinucleotide - reduced -> 12-methyl-tetra-decanoyl-ACP + Nicotinamide adenine dinucleotide  (cytoplasm)
   Genes: HMPREF9095_RS04825

15. 12-methyl-tetra-decanoyl-ACPmalonyl-[acyl-carrier-protein] C-acyltransferase (decarboxylating), EC 2.3.1.41
   12-methyl-tetra-decanoyl-ACP + proton + Malonyl-[acyl-carrier protein] -> 14-methyl-3-oxo-hexa-decanoyl-ACP + acyl carrier protein + Carbon dioxide  (cytoplasm)
   Genes: HMPREF9095_RS01885 and unknown gene

16. 14-methyl-3-oxo-hexa-decanoyl-ACPNADP+ oxidoreductase, EC 1.1.1.100
   14-methyl-3-oxo-hexa-decanoyl-ACP + proton + Nicotinamide adenine dinucleotide phosphate - reduced <-> 14-methyl-3-hydroxy-hexa-decanoyl-ACP + Nicotinamide adenine dinucleotide phosphate  (cytoplasm)
   Genes: HMPREF9095_RS01875

17. 14-methyl-3-hydroxy-hexa-decanoyl-ACP hydro-lyase, EC 4.2.1.59
   14-methyl-3-hydroxy-hexa-decanoyl-ACP -> 14-methyl-trans-hexa-dec-2-enoyl-ACP + Water  (cytoplasm)

18. 14-methyl-trans-hexa-dec-2-enoyl-ACPNAD+ oxidoreductase (A-specific), EC 1.3.1.9
   14-methyl-trans-hexa-dec-2-enoyl-ACP + proton + Nicotinamide adenine dinucleotide - reduced -> 14-methyl-hexa-decanoyl-ACP + Nicotinamide adenine dinucleotide  (cytoplasm)
   Genes: HMPREF9095_RS04825

19. 11-methyl-dodecanoyl-ACPmalonyl-[acyl-carrier-protein] C-acyltransferase (decarboxylating), EC 2.3.1.41
   11-methyl-dodecanoyl-ACP + proton + Malonyl-[acyl-carrier protein] -> 13-methyl-3-oxo-tetra-decanoyl-ACP + acyl carrier protein + Carbon dioxide  (cytoplasm)
   Genes: unknown gene and HMPREF9095_RS01885

20. 13-methyl-3-oxo-tetra-decanoyl-ACPNADP+ oxidoreductase, EC 1.1.1.100
   13-methyl-3-oxo-tetra-decanoyl-ACP + proton + Nicotinamide adenine dinucleotide phosphate - reduced <-> 13-methyl-3-hydroxy-tetra-decanoyl-ACP + Nicotinamide adenine dinucleotide phosphate  (cytoplasm)
   Genes: HMPREF9095_RS01875

21. 13-methyl-3-hydroxy-tetra-decanoyl-ACP hydro-lyase, EC 4.2.1.59
   13-methyl-3-hydroxy-tetra-decanoyl-ACP -> 13-methyl-trans-tetra-dec-2-enoyl-ACP + Water  (cytoplasm)

22. 13-methyl-trans-tetra-dec-2-enoyl-ACPNAD+ oxidoreductase (A-specific), EC 1.3.1.9
   13-methyl-trans-tetra-dec-2-enoyl-ACP + proton + Nicotinamide adenine dinucleotide - reduced -> 13-methyl-tetra-decanoyl-ACP + Nicotinamide adenine dinucleotide  (cytoplasm)
   Genes: HMPREF9095_RS04825

23. 13-methyl-tetra-decanoyl-ACPmalonyl-[acyl-carrier-protein] C-acyltransferase (decarboxylating), EC 2.3.1.41
   13-methyl-tetra-decanoyl-ACP + proton + Malonyl-[acyl-carrier protein] -> 15-methyl-3-oxo-hexa-decanoyl-ACP + acyl carrier protein + Carbon dioxide  (cytoplasm)
   Genes: HMPREF9095_RS01885 and unknown gene

24. 15-methyl-3-oxo-hexa-decanoyl-ACPNADP+ oxidoreductase, EC 1.1.1.100
   15-methyl-3-oxo-hexa-decanoyl-ACP + proton + Nicotinamide adenine dinucleotide phosphate - reduced <-> 15-methyl-3-hydroxy-hexa-decanoyl-ACP + Nicotinamide adenine dinucleotide phosphate  (cytoplasm)
   Genes: HMPREF9095_RS01875

25. 15-methyl-3-hydroxy-hexa-decanoyl-ACP hydro-lyase, EC 4.2.1.59
   15-methyl-3-hydroxy-hexa-decanoyl-ACP -> 15-methyl-trans-hexa-dec-2-enoyl-ACP + Water  (cytoplasm)

26. 15-methyl-trans-hexa-dec-2-enoyl-ACPNAD+ oxidoreductase (A-specific), EC 1.3.1.9
   15-methyl-trans-hexa-dec-2-enoyl-ACP + proton + Nicotinamide adenine dinucleotide - reduced -> 15-methyl-hexa-decanoyl-ACP + Nicotinamide adenine dinucleotide  (cytoplasm)
   Genes: HMPREF9095_RS04825

27. 12-methyl-tridecanoyl-ACPmalonyl-[acyl-carrier-protein] C-acyltransferase (decarboxylating), EC 2.3.1.41
   12-methyl-tridecanoyl-ACP + proton + Malonyl-[acyl-carrier protein] -> 14-methyl-3-oxo-pentadecanoyl-ACP + acyl carrier protein + Carbon dioxide  (cytoplasm)
   Genes: HMPREF9095_RS01885 and unknown gene

28. 14-methyl-3-oxo-pentadecanoyl-ACPNADP+ oxidoreductase, EC 1.1.1.100
   14-methyl-3-oxo-pentadecanoyl-ACP + proton + Nicotinamide adenine dinucleotide phosphate - reduced <-> 14-methyl-3-hydroxy-pentadecanoyl-ACP + Nicotinamide adenine dinucleotide phosphate  (cytoplasm)
   Genes: HMPREF9095_RS01875

29. 3-oxoacyl-[acyl-carrier-protein] synthase (n-C16:0), EC 2.3.1.41
   proton + Malonyl-[acyl-carrier protein] + Myristoyl-ACP (n-C14:0ACP) -> 3-Oxohexadecanoyl-[acyl-carrier protein] + acyl carrier protein + Carbon dioxide  (cytoplasm)
   Genes: (unknown gene and HMPREF9095_RS01885) or HMPREF9095_RS03160

30. 3-oxoacyl-[acyl-carrier-protein] reductase (n-C16:0), EC 1.1.1.100
   3-Oxohexadecanoyl-[acyl-carrier protein] + proton + Nicotinamide adenine dinucleotide phosphate - reduced <-> R-3-hydroxypalmitoyl-[acyl-carrier protein] + Nicotinamide adenine dinucleotide phosphate  (cytoplasm)
   Genes: HMPREF9095_RS01875

31. 3-oxoacyl-[acyl-carrier-protein] synthase (n-C18:0), EC 2.3.1.41
   proton + Malonyl-[acyl-carrier protein] + Palmitoyl-ACP (n-C16:0ACP) -> 3-Oxooctadecanoyl-[acyl-carrier protein] + acyl carrier protein + Carbon dioxide  (cytoplasm)
   Genes: HMPREF9095_RS01885 and unknown gene

32. 3-oxoacyl-[acyl-carrier-protein] reductase (n-C18:0), EC 1.1.1.100
   3-Oxooctadecanoyl-[acyl-carrier protein] + proton + Nicotinamide adenine dinucleotide phosphate - reduced <-> (R)-3-Hydroxyoctadecanoyl-[acyl-carrier protein] + Nicotinamide adenine dinucleotide phosphate  (cytoplasm)
   Genes: HMPREF9095_RS01875

33. 2-methylpropionyl-ACPmalonyl-[acyl-carrier-protein] C-acyltransferase (decarboxylating), EC 2.3.1.41
   2-methylpropionyl-ACP,isobutyryl-ACP + proton + Malonyl-[acyl-carrier protein] -> 4-methyl-3-oxo-pentanoyl-ACP + acyl carrier protein + Carbon dioxide  (cytoplasm)
   Genes: unknown gene and HMPREF9095_RS01885

34. 4-methyl-3-oxo-pentanoyl-ACPNADP+ oxidoreductase, EC 1.1.1.100
   4-methyl-3-oxo-pentanoyl-ACP + proton + Nicotinamide adenine dinucleotide phosphate - reduced <-> 4-methyl-3-hydroxy-pentanoyl-ACP + Nicotinamide adenine dinucleotide phosphate  (cytoplasm)
   Genes: HMPREF9095_RS01875

35. 3-methylbutanoyl-ACPmalonyl-[acyl-carrier-protein] C-acyltransferase (decarboxylating), EC 2.3.1.41
   3-methylbutanoyl-ACP,isovaleryl-ACP + proton + Malonyl-[acyl-carrier protein] -> 5-methyl-3-oxo-hexanoyl-ACP + acyl carrier protein + Carbon dioxide  (cytoplasm)
   Genes: HMPREF9095_RS01885 and unknown gene

36. 5-methyl-3-oxo-hexanoyl-ACPNADP+ oxidoreductase, EC 1.1.1.100
   5-methyl-3-oxo-hexanoyl-ACP + proton + Nicotinamide adenine dinucleotide phosphate - reduced <-> 5-methyl-3-hydroxy-hexanoyl-ACP + Nicotinamide adenine dinucleotide phosphate  (cytoplasm)
   Genes: HMPREF9095_RS01875

37. 5-methyl-3-hydroxy-hexanoyl-ACP hydro-lyase, EC 4.2.1.59
   5-methyl-3-hydroxy-hexanoyl-ACP -> 5-methyl-trans-hex-2-enoyl-ACP + Water  (cytoplasm)

38. 5-methyl-trans-hex-2-enoyl-ACPNAD+ oxidoreductase (A-specific), EC 1.3.1.9
   5-methyl-trans-hex-2-enoyl-ACP + proton + Nicotinamide adenine dinucleotide - reduced -> 5-methyl-hexanoyl-ACP + Nicotinamide adenine dinucleotide  (cytoplasm)
   Genes: HMPREF9095_RS04825

39. 5-methyl-hexanoyl-ACPmalonyl-[acyl-carrier-protein] C-acyltransferase (decarboxylating), EC 2.3.1.41
   5-methyl-hexanoyl-ACP + proton + Malonyl-[acyl-carrier protein] -> 7-methyl-3-oxo-octanoyl-ACP + acyl carrier protein + Carbon dioxide  (cytoplasm)
   Genes: unknown gene and HMPREF9095_RS01885

40. 7-methyl-3-oxo-octanoyl-ACPNADP+ oxidoreductase, EC 1.1.1.100
   7-methyl-3-oxo-octanoyl-ACP + proton + Nicotinamide adenine dinucleotide phosphate - reduced <-> 7-methyl-3-hydroxy-octanoyl-ACP + Nicotinamide adenine dinucleotide phosphate  (cytoplasm)
   Genes: HMPREF9095_RS01875

41. 7-methyl-3-hydroxy-octanoyl-ACP hydro-lyase, EC 4.2.1.59
   7-methyl-3-hydroxy-octanoyl-ACP -> 7-methyl-trans-oct-2-enoyl-ACP + Water  (cytoplasm)

42. 7-methyl-trans-oct-2-enoyl-ACPNAD+ oxidoreductase (A-specific), EC 1.3.1.9
   7-methyl-trans-oct-2-enoyl-ACP + proton + Nicotinamide adenine dinucleotide - reduced -> 7-methyl-octanoyl-ACP + Nicotinamide adenine dinucleotide  (cytoplasm)
   Genes: HMPREF9095_RS04825

43. 7-methyl-octanoyl-ACPmalonyl-[acyl-carrier-protein] C-acyltransferase (decarboxylating), EC 2.3.1.41
   7-methyl-octanoyl-ACP + proton + Malonyl-[acyl-carrier protein] -> 9-methyl-3-oxo-decanoyl-ACP + acyl carrier protein + Carbon dioxide  (cytoplasm)
   Genes: unknown gene and HMPREF9095_RS01885

44. 9-methyl-3-oxo-decanoyl-ACPNADP+ oxidoreductase, EC 1.1.1.100
   9-methyl-3-oxo-decanoyl-ACP + proton + Nicotinamide adenine dinucleotide phosphate - reduced <-> 9-methyl-3-hydroxy-decanoyl-ACP + Nicotinamide adenine dinucleotide phosphate  (cytoplasm)
   Genes: HMPREF9095_RS01875

45. 9-methyl-3-hydroxy-decanoyl-ACP hydro-lyase, EC 4.2.1.59
   9-methyl-3-hydroxy-decanoyl-ACP -> 9-methyl-trans-dec-2-enoyl-ACP + Water  (cytoplasm)

46. 9-methyl-trans-dec-2-enoyl-ACPNAD+ oxidoreductase (A-specific), EC 1.3.1.9
   9-methyl-trans-dec-2-enoyl-ACP + proton + Nicotinamide adenine dinucleotide - reduced -> 9-methyl-decanoyl-ACP + Nicotinamide adenine dinucleotide  (cytoplasm)
   Genes: HMPREF9095_RS04825

47. 9-methyl-decanoyl-ACPmalonyl-[acyl-carrier-protein] C-acyltransferase (decarboxylating), EC 2.3.1.41
   9-methyl-decanoyl-ACP + proton + Malonyl-[acyl-carrier protein] -> 11-methyl-3-oxo-dodecanoyl-ACP + acyl carrier protein + Carbon dioxide  (cytoplasm)
   Genes: unknown gene and HMPREF9095_RS01885

48. 11-methyl-3-oxo-dodecanoyl-ACPNADP+ oxidoreductase, EC 1.1.1.100
   11-methyl-3-oxo-dodecanoyl-ACP + proton + Nicotinamide adenine dinucleotide phosphate - reduced <-> 11-methyl-3-hydroxy-dodecanoyl-ACP + Nicotinamide adenine dinucleotide phosphate  (cytoplasm)
   Genes: HMPREF9095_RS01875

49. 11-methyl-3-hydroxy-dodecanoyl-ACP hydro-lyase, EC 4.2.1.59
   11-methyl-3-hydroxy-dodecanoyl-ACP -> 11-methyl-trans-dodec-2-enoyl-ACP + Water  (cytoplasm)

50. 11-methyl-trans-dodec-2-enoyl-ACPNAD+ oxidoreductase (A-specific), EC 1.3.1.9
   11-methyl-trans-dodec-2-enoyl-ACP + proton + Nicotinamide adenine dinucleotide - reduced -> 11-methyl-dodecanoyl-ACP + Nicotinamide adenine dinucleotide  (cytoplasm)
   Genes: HMPREF9095_RS04825

51. 4-methyl-3-oxo-hexanoyl-ACPmalonyl-[acyl-carrier-protein] C-acyltransferase (decarboxylating), EC 2.3.1.41
   2-methylbutanoyl-ACP,2-methylbutyryl-ACP + proton + Malonyl-[acyl-carrier protein] -> 4-methyl-3-oxo-hexanoyl-ACP + acyl carrier protein + Carbon dioxide  (cytoplasm)
   Genes: unknown gene and HMPREF9095_RS01885

52. 4-methyl-3-oxo-hexanoyl-ACPNADP+ oxidoreductase, EC 1.1.1.100
   4-methyl-3-oxo-hexanoyl-ACP + proton + Nicotinamide adenine dinucleotide phosphate - reduced <-> 4-methyl-3-hydroxy-hexanoyl-ACP + Nicotinamide adenine dinucleotide phosphate  (cytoplasm)
   Genes: HMPREF9095_RS01875

53. 4-methyl-3-hydroxy-hexanoyl-ACP hydro-lyase, EC 4.2.1.59
   4-methyl-3-hydroxy-hexanoyl-ACP -> 4-methyl-trans-hex-2-enoyl-ACP + Water  (cytoplasm)

54. 4-methyl-trans-hex-2-enoyl-ACPNAD+ oxidoreductase (A-specific), EC 1.3.1.9
   4-methyl-trans-hex-2-enoyl-ACP + proton + Nicotinamide adenine dinucleotide - reduced -> 4-methyl-hexanoyl-ACP + Nicotinamide adenine dinucleotide  (cytoplasm)
   Genes: HMPREF9095_RS04825

55. 4-methyl-hexanoyl-ACPmalonyl-[acyl-carrier-protein] C-acyltransferase (decarboxylating), EC 2.3.1.41
   4-methyl-hexanoyl-ACP + proton + Malonyl-[acyl-carrier protein] -> 6-methyl-3-oxo-octanoyl-ACP + acyl carrier protein + Carbon dioxide  (cytoplasm)
   Genes: unknown gene and HMPREF9095_RS01885

56. 6-methyl-3-oxo-octanoyl-ACPNADP+ oxidoreductase, EC 1.1.1.100
   6-methyl-3-oxo-octanoyl-ACP + proton + Nicotinamide adenine dinucleotide phosphate - reduced <-> 6-methyl-3-hydroxy-octanoyl-ACP + Nicotinamide adenine dinucleotide phosphate  (cytoplasm)
   Genes: HMPREF9095_RS01875

57. 6-methyl-3-hydroxy-octanoyl-ACP hydro-lyase, EC 4.2.1.59
   6-methyl-3-hydroxy-octanoyl-ACP -> 6-methyl-trans-oct-2-enoyl-ACP + Water  (cytoplasm)

58. 6-methyl-trans-oct-2-enoyl-ACPNAD+ oxidoreductase (A-specific), EC 1.3.1.9
   6-methyl-trans-oct-2-enoyl-ACP + proton + Nicotinamide adenine dinucleotide - reduced -> 6-methyl-octanoyl-ACP + Nicotinamide adenine dinucleotide  (cytoplasm)
   Genes: HMPREF9095_RS04825

59. 6-methyl-octanoyl-ACPmalonyl-[acyl-carrier-protein] C-acyltransferase (decarboxylating), EC 2.3.1.41
   6-methyl-octanoyl-ACP + proton + Malonyl-[acyl-carrier protein] -> 8-methyl-3-oxo-decanoyl-ACP + acyl carrier protein + Carbon dioxide  (cytoplasm)
   Genes: unknown gene and HMPREF9095_RS01885

60. 8-methyl-3-oxo-decanoyl-ACPNADP+ oxidoreductase, EC 1.1.1.100
   8-methyl-3-oxo-decanoyl-ACP + proton + Nicotinamide adenine dinucleotide phosphate - reduced <-> 8-methyl-3-hydroxy-decanoyl-ACP + Nicotinamide adenine dinucleotide phosphate  (cytoplasm)
   Genes: HMPREF9095_RS01875

61. 8-methyl-3-hydroxy-decanoyl-ACP hydro-lyase, EC 4.2.1.59
   8-methyl-3-hydroxy-decanoyl-ACP -> 8-methyl-trans-dec-2-enoyl-ACP + Water  (cytoplasm)

62. 8-methyl-trans-dec-2-enoyl-ACPNAD+ oxidoreductase (A-specific), EC 1.3.1.9
   8-methyl-trans-dec-2-enoyl-ACP + proton + Nicotinamide adenine dinucleotide - reduced -> 8-methyl-decanoyl-ACP + Nicotinamide adenine dinucleotide  (cytoplasm)
   Genes: HMPREF9095_RS04825

63. 8-methyl-decanoyl-ACPmalonyl-[acyl-carrier-protein] C-acyltransferase (decarboxylating), EC 2.3.1.41
   8-methyl-decanoyl-ACP + proton + Malonyl-[acyl-carrier protein] -> 10-methyl-3-oxo-dodecanoyl-ACP + acyl carrier protein + Carbon dioxide  (cytoplasm)
   Genes: unknown gene and HMPREF9095_RS01885

64. 10-methyl-3-oxo-dodecanoyl-ACPNADP+ oxidoreductase, EC 1.1.1.100
   10-methyl-3-oxo-dodecanoyl-ACP + proton + Nicotinamide adenine dinucleotide phosphate - reduced <-> 10-methyl-3-hydroxy-dodecanoyl-ACP + Nicotinamide adenine dinucleotide phosphate  (cytoplasm)
   Genes: HMPREF9095_RS01875

65. 10-methyl-3-hydroxy-dodecanoyl-ACP hydro-lyase, EC 4.2.1.59
   10-methyl-3-hydroxy-dodecanoyl-ACP -> 10-methyl-trans-dodec-2-enoyl-ACP + Water  (cytoplasm)

66. 10-methyl-trans-dodec-2-enoyl-ACPNAD+ oxidoreductase (A-specific), EC 1.3.1.9
   10-methyl-trans-dodec-2-enoyl-ACP + proton + Nicotinamide adenine dinucleotide - reduced -> 10-methyl-dodecanoyl-ACP + Nicotinamide adenine dinucleotide  (cytoplasm)
   Genes: HMPREF9095_RS04825

67. 4-methyl-pentanoyl-ACPmalonyl-[acyl-carrier-protein] C-acyltransferase (decarboxylating), EC 2.3.1.41
   4-methyl-pentanoyl-ACP + proton + Malonyl-[acyl-carrier protein] -> 6-methyl-3-oxo-heptanoyl-ACP + acyl carrier protein + Carbon dioxide  (cytoplasm)
   Genes: HMPREF9095_RS01885 and unknown gene

68. 6-methyl-3-oxo-heptanoyl-ACPNADP+ oxidoreductase, EC 1.1.1.100
   6-methyl-3-oxo-heptanoyl-ACP + proton + Nicotinamide adenine dinucleotide phosphate - reduced <-> 6-methyl-3-hydroxy-heptanoyl-ACP + Nicotinamide adenine dinucleotide phosphate  (cytoplasm)
   Genes: HMPREF9095_RS01875

69. 3-oxoacyl-[acyl-carrier-protein] synthase (n-C6:0), EC 2.3.1.41
   Butyryl-ACP (n-C4:0ACP) + proton + Malonyl-[acyl-carrier protein] -> 3-Oxohexanoyl-[acyl-carrier protein] + acyl carrier protein + Carbon dioxide  (cytoplasm)
   Genes: (HMPREF9095_RS01885 and unknown gene) or HMPREF9095_RS03160

70. 3-oxoacyl-[acyl-carrier-protein] reductase (n-C6:0), EC 1.1.1.100
   3-Oxohexanoyl-[acyl-carrier protein] + proton + Nicotinamide adenine dinucleotide phosphate - reduced <-> (R)-3-Hydroxyhexanoyl-[acyl-carrier protein] + Nicotinamide adenine dinucleotide phosphate  (cytoplasm)
   Genes: HMPREF9095_RS01875

71. 6-methyl-heptanoyl-ACPmalonyl-[acyl-carrier-protein] C-acyltransferase (decarboxylating), EC 2.3.1.41
   6-methyl-heptanoyl-ACP + proton + Malonyl-[acyl-carrier protein] -> 8-methyl-3-oxo-nonanoyl-ACP + acyl carrier protein + Carbon dioxide  (cytoplasm)
   Genes: unknown gene and HMPREF9095_RS01885

72. 8-methyl-3-oxo-nonanoyl-ACPNADP+ oxidoreductase, EC 1.1.1.100
   8-methyl-3-oxo-nonanoyl-ACP + proton + Nicotinamide adenine dinucleotide phosphate - reduced <-> 8-methyl-3-hydroxy-nonanoyl-ACP + Nicotinamide adenine dinucleotide phosphate  (cytoplasm)
   Genes: HMPREF9095_RS01875

73. 3-oxoacyl-[acyl-carrier-protein] synthase (n-C8:0), EC 2.3.1.41
   proton + Hexanoyl-ACP (n-C6:0ACP) + Malonyl-[acyl-carrier protein] -> 3-Oxooctanoyl-[acyl-carrier protein] + acyl carrier protein + Carbon dioxide  (cytoplasm)
   Genes: (HMPREF9095_RS01885 and unknown gene) or HMPREF9095_RS03160

74. 3-oxoacyl-[acyl-carrier-protein] reductase (n-C8:0), EC 1.1.1.100
   3-Oxooctanoyl-[acyl-carrier protein] + proton + Nicotinamide adenine dinucleotide phosphate - reduced <-> (R)-3-Hydroxyoctanoyl-[acyl-carrier protein] + Nicotinamide adenine dinucleotide phosphate  (cytoplasm)
   Genes: HMPREF9095_RS01875

75. 8-methyl-nonanoyl-ACPmalonyl-[acyl-carrier-protein] C-acyltransferase (decarboxylating), EC 2.3.1.41
   8-methyl-nonanoyl-ACP + proton + Malonyl-[acyl-carrier protein] -> 10-methyl-3-oxo-undecanoyl-ACP + acyl carrier protein + Carbon dioxide  (cytoplasm)
   Genes: unknown gene and HMPREF9095_RS01885

76. 10-methyl-3-oxo-undecanoyl-ACPNADP+ oxidoreductase, EC 1.1.1.100
   10-methyl-3-oxo-undecanoyl-ACP + proton + Nicotinamide adenine dinucleotide phosphate - reduced <-> 10-methyl-3-hydroxy-undecanoyl-ACP + Nicotinamide adenine dinucleotide phosphate  (cytoplasm)
   Genes: HMPREF9095_RS01875

77. beta-ketoacyl-ACP synthase, EC 2.3.1.41
   Acetyl-ACP + proton + Malonyl-[acyl-carrier protein] -> acyl carrier protein + Acetoacetyl-ACP + Carbon dioxide  (cytoplasm)
   Genes: (HMPREF9095_RS01885 and unknown gene) or HMPREF9095_RS03160

78. 3-oxoacyl-[acyl-carrier-protein] reductase (n-C4:0), EC 1.1.1.100
   Acetoacetyl-ACP + proton + Nicotinamide adenine dinucleotide phosphate - reduced <-> (3R)-3-Hydroxyacyl-[acyl-carrier protein] + Nicotinamide adenine dinucleotide phosphate  (cytoplasm)
   Genes: HMPREF9095_RS01875

79. 10-methyl-trans-undec-2-enoyl-ACPNAD+ oxidoreductase (A-specific), EC 1.3.1.9
   10-methyl-trans-undec-2-enoyl-ACP + proton + Nicotinamide adenine dinucleotide - reduced -> 10-methyl-undecanoyl-ACP + Nicotinamide adenine dinucleotide  (cytoplasm)
   Genes: HMPREF9095_RS04825

80. enoyl-[acyl-carrier-protein] reductase (NADH) (n-C12:0), EC 1.3.1.9
   proton + Nicotinamide adenine dinucleotide - reduced + trans-Dodec-2-enoyl-[acyl-carrier protein] -> Dodecanoyl-ACP (n-C12:0ACP) + Nicotinamide adenine dinucleotide  (cytoplasm)
   Genes: HMPREF9095_RS04825

81. 12-methyl-trans-tridec-2-enoyl-ACPNAD+ oxidoreductase (A-specific), EC 1.3.1.9
   12-methyl-trans-tridec-2-enoyl-ACP + proton + Nicotinamide adenine dinucleotide - reduced -> 12-methyl-tridecanoyl-ACP + Nicotinamide adenine dinucleotide  (cytoplasm)
   Genes: HMPREF9095_RS04825

82. enoyl-[acyl-carrier-protein] reductase (NADH) (n-C14:0), EC 1.3.1.9
   proton + Nicotinamide adenine dinucleotide - reduced + trans-Tetradec-2-enoyl-[acyl-carrier protein] -> Myristoyl-ACP (n-C14:0ACP) + Nicotinamide adenine dinucleotide  (cytoplasm)
   Genes: HMPREF9095_RS04825

83. 14-methyl-trans-pentadec-2-enoyl-ACPNAD+ oxidoreductase (A-specific), EC 1.3.1.9
   14-methyl-trans-pentadec-2-enoyl-ACP + proton + Nicotinamide adenine dinucleotide - reduced -> 14-methyl-pentadecanoyl-ACP + Nicotinamide adenine dinucleotide  (cytoplasm)
   Genes: HMPREF9095_RS04825

84. enoyl-[acyl-carrier-protein] reductase (NADH) (n-C16:0), EC 1.3.1.9
   proton + Nicotinamide adenine dinucleotide - reduced + trans-Hexadec-2-enoyl-[acyl-carrier protein] -> Nicotinamide adenine dinucleotide + Palmitoyl-ACP (n-C16:0ACP)  (cytoplasm)
   Genes: HMPREF9095_RS04825

85. enoyl-[acyl-carrier-protein] reductase (NADH) (n-C18:0), EC 1.3.1.9
   proton + Nicotinamide adenine dinucleotide - reduced + trans-octadec-2-enoyl-[acyl-carrier protein] -> Nicotinamide adenine dinucleotide + Octadecanoyl-ACP (n-C18:0ACP)  (cytoplasm)
   Genes: HMPREF9095_RS04825

86. enoyl-[acyl-carrier-protein] reductase (NADH) (n-C4:0), EC 1.3.1.9
   But-2-enoyl-[acyl-carrier protein] + proton + Nicotinamide adenine dinucleotide - reduced -> Butyryl-ACP (n-C4:0ACP) + Nicotinamide adenine dinucleotide  (cytoplasm)
   Genes: HMPREF9095_RS04825

87. 4-methyl-trans-pent-2-enoyl-ACPNAD+ oxidoreductase (A-specific), EC 1.3.1.9
   4-methyl-trans-pent-2-enoyl-ACP + proton + Nicotinamide adenine dinucleotide - reduced -> 4-methyl-pentanoyl-ACP + Nicotinamide adenine dinucleotide  (cytoplasm)
   Genes: HMPREF9095_RS04825

88. enoyl-[acyl-carrier-protein] reductase (NADH) (n-C6:0), EC 1.3.1.9
   proton + Nicotinamide adenine dinucleotide - reduced + trans-Hex-2-enoyl-[acyl-carrier protein] -> Hexanoyl-ACP (n-C6:0ACP) + Nicotinamide adenine dinucleotide  (cytoplasm)
   Genes: HMPREF9095_RS04825

89. 6-methyl-trans-hept-2-enoyl-ACPNAD+ oxidoreductase (A-specific), EC 1.3.1.9
   6-methyl-trans-hept-2-enoyl-ACP + proton + Nicotinamide adenine dinucleotide - reduced -> 6-methyl-heptanoyl-ACP + Nicotinamide adenine dinucleotide  (cytoplasm)
   Genes: HMPREF9095_RS04825

90. enoyl-[acyl-carrier-protein] reductase (NADH) (n-C8:0), EC 1.3.1.9
   proton + Nicotinamide adenine dinucleotide - reduced + trans-Oct-2-enoyl-[acyl-carrier protein] -> Nicotinamide adenine dinucleotide + Octanoyl-ACP (n-C8:0ACP)  (cytoplasm)
   Genes: HMPREF9095_RS04825

91. 8-methyl-trans-non-2-enoyl-ACPNAD+ oxidoreductase (A-specific), EC 1.3.1.9
   8-methyl-trans-non-2-enoyl-ACP + proton + Nicotinamide adenine dinucleotide - reduced -> 8-methyl-nonanoyl-ACP + Nicotinamide adenine dinucleotide  (cytoplasm)
   Genes: HMPREF9095_RS04825

92. Fatty-Acid- Coenzyme A Ligase (Tetradecanoate), EC 6.2.1.3
   ATP + Coenzyme A + tetradecanoate (n-C14:0) -> AMP + Diphosphate + Tetradecanoyl-CoA (n-C14:0CoA)  (cytoplasm)
   Genes: HMPREF9095_RS08870 or HMPREF9095_RS04885

93. C160 Fatty Acid Activation, EC 6.2.1.3
   ATP + Coenzyme A + Hexadecanoate (n-C16:0) -> AMP + Palmitoyl-CoA (n-C16:0CoA) + Diphosphate  (cytoplasm)
   Genes: HMPREF9095_RS04885 or HMPREF9095_RS08870

94. Fatty-Acid- Coenzyme A Ligase (Hexadecenoate)
   ATP + Coenzyme A + Hexadecenoate (n-C16:1) <-> AMP + Hexadecenoyl-CoA (n-C16:1CoA) + Diphosphate  (cytoplasm)
   Genes: HMPREF9095_RS08870 or HMPREF9095_RS04885

95. C180 Fatty Acid Activation, EC 6.2.1.3
   ATP + Coenzyme A + octadecanoate (n-C18:0) -> AMP + Diphosphate + Stearoyl-CoA (n-C18:0CoA)  (cytoplasm)
   Genes: HMPREF9095_RS08870 or HMPREF9095_RS04885

96. C181 Fatty Acid Activation, EC 6.2.1.3
   ATP + Coenzyme A + octadecenoate (n-C18:1) -> AMP + Octadecenoyl-CoA (n-C18:1CoA) + Diphosphate  (cytoplasm)
   Genes: HMPREF9095_RS08870 or HMPREF9095_RS04885

97. fatty-acid--CoA ligase (ANTEISO15), EC 6.2.1.3
   ATP + Coenzyme A + Fatty acid (Anteiso-C15:0) <-> fa4coa,Anteiso-C15:0 CoA Anteisopentadecanoyl-CoA + AMP + Diphosphate  (cytoplasm)
   Genes: HMPREF9095_RS08870 or HMPREF9095_RS04885

98. fatty-acid--CoA ligase (ANTEISO17), EC 6.2.1.3
   ATP + Coenzyme A + Fatty acid (Anteiso-C17:0) <-> fa12coa,Anteiso-C17:0 CoA Anteisoheptadecanoyl-CoA + AMP + Diphosphate  (cytoplasm)
   Genes: HMPREF9095_RS04885 or HMPREF9095_RS08870

99. fatty-acid--CoA ligase (ISO14), EC 6.2.1.3
   ATP + Coenzyme A + Fatty acid (Iso-C14:0) <-> AMP + fa1coa,Iso-C14:0 CoA Isotetradecanoyl-CoA + Diphosphate  (cytoplasm)
   Genes: HMPREF9095_RS08870 or HMPREF9095_RS04885

100. fatty-acid--CoA ligase (ISO15), EC 6.2.1.3
   ATP + Coenzyme A + Fatty acid (Iso-C15:0) <-> AMP + fa3coa,Iso-C15:0 CoA Isopentadecanoyl-CoA + Diphosphate  (cytoplasm)
   Genes: HMPREF9095_RS04885 or HMPREF9095_RS08870

101. fatty-acid--CoA ligase (ISO16), EC 6.2.1.3
   ATP + Coenzyme A + Fatty acid (iso-C16:0) <-> AMP + fa6coa,Iso-C16:0 CoA Isohexadecanoyl-CoA + Diphosphate  (cytoplasm)
   Genes: HMPREF9095_RS04885 or HMPREF9095_RS08870

102. fatty-acid--CoA ligase (ISO17), EC 6.2.1.3
   ATP + Coenzyme A + Fatty acid (Iso-C17:0) <-> AMP + fa11coa, Iso-C17:0 CoA Isoheptadecanoyl-CoA + Diphosphate  (cytoplasm)
   Genes: HMPREF9095_RS04885 or HMPREF9095_RS08870

Genes: HMPREF9095_RS01875, HMPREF9095_RS01885, HMPREF9095_RS03160, HMPREF9095_RS04825, HMPREF9095_RS08870, HMPREF9095_RS04885

Subsystem: Fatty acid synthesis